Organism: Piptocephalis cylindrospora. Proteins placed by automatic annotation (unreviewed entries).

Member: glycogen(starch) synthase (EC 2.4.1.11). Genes: BJ684DRAFT_19517 (A0A4P9Y539)
  [(1->4)-alpha-D-glucosyl](n) + UDP-alpha-D-glucose = [(1->4)-alpha-D-glucosyl](n+1) + UDP + H(+) [RHEA:18549]

Pathway: glycogen biosynthesis (glycan biosynthesis) in Piptocephalis cylindrospora.
